Protein biosynthesis > translation initiation > Pre-Initiation Complex (PIC) module > eIF3 mRNA-to-PIC binding complex > component eIF3i
Ananas comosus, MapMan bin assignment (PLAZA 5.0)

Identifier: 17.4.1.3.9
Parent bin: Protein biosynthesis > translation initiation > Pre-Initiation Complex (PIC) module > eIF3 mRNA-to-PIC binding complex

Genes assigned to this bin (1):
- LOC109721823 (eukaryotic translation initiation factor 3 subunit I-like)
